Ectoine biosynthesis in Nocardia arthritidis

Class: Amine and polyamine biosynthesis. Proteins placed by automatic annotation (unreviewed entries).

Sub-pathway: L-ectoine from L-aspartate 4-semialdehyde
Step 1 of 3: diaminobutyrate--2-oxoglutarate transaminase (EC 2.6.1.76). Genes: ectB (F5544_23690, A0A6G9YHS7)
  L-2,4-diaminobutanoate + 2-oxoglutarate = L-aspartate 4-semialdehyde + L-glutamate [RHEA:11160]
Step 2 of 3: diaminobutyrate acetyltransferase (EC 2.3.1.178). Genes: ectA (F5544_23695, A0A6G9YHR2)
  L-2,4-diaminobutanoate + acetyl-CoA = (2S)-4-acetamido-2-aminobutanoate + CoA + H(+) [RHEA:16901]
Step 3 of 3: ectoine synthase (EC 4.2.1.108). Genes: ectC (F5544_23685, A0A6G9YH21)
  (2S)-4-acetamido-2-aminobutanoate = L-ectoine + H2O [RHEA:17281]
